MapMan bin: Coenzyme metabolism > iron-sulfur cluster assembly machinery > plastidial SUF system > assembly phase > SUF-SE sulfur transfer complex > cysteine desulfurase component NFS2
Species: Oryza sativa Japonica Group
Database: MapMan bin assignment (MapMan store resource 541)
Identifier: 7.11.1.1.2.1
Parent bin: Coenzyme metabolism > iron-sulfur cluster assembly machinery > plastidial SUF system > assembly phase > SUF-SE sulfur transfer complex

Genes assigned to this bin (1):
- LOC4351999 (cysteine desulfurase 1, chloroplastic)
